Organism: Elaeis guineensis
Source: MapMan bin assignment (PLAZA 5.0)

Genes assigned to this bin (1):
- p5.00_sc00103_p0036

MapMan bin: Coenzyme metabolism > prenylquinone biosynthesis > accessory protein activities > accessory protein (COQ4)
Identifier: 7.8.5.1
Parent bin: Coenzyme metabolism > prenylquinone biosynthesis > accessory protein activities
